# Steroid degradation - Pseudomonas knackmussii
KEGG pathway pkc00984
Organism: Pseudomonas knackmussii (Prokaryotes > Bacteria > other Gammaproteobacteria > Pseudomonas)
The steps and any description are KEGG's general ones. This genome's genes are matched to them by orthology.
Class: Metabolism > Xenobiotics biodegradation and metabolism

Reactions:
* Androstenedione => Androsta-1,4-diene-3,17-dione. Androstenedione + Acceptor <=> Androsta-1,4-diene-3,17-dione + Reduced acceptor (R09884, EC 1.3.99.4). Catalysed by 3-oxosteroid 1-dehydrogenase: PKB_4330.
* Androsta-1,4-diene-3,17-dione => 9alpha-Hydroxyandrosta-1,4-diene-3,17-dione. Androsta-1,4-diene-3,17-dione + 2 Reduced ferredoxin + 2 H+ + Oxygen <=> 9alpha-Hydroxyandrosta-1,4-diene-3,17-dione + 2 Oxidized ferredoxin + H2O (R09860, EC 1.14.15.30). Catalysed by 3-ketosteroid 9alpha-monooxygenase subunit A: ksha1 (PKB_4313), ksha3 (PKB_4338); 3-ketosteroid 9alpha-monooxygenase subunit B: kshB (PKB_4319).
* 3-Hydroxy-9,10-secoandrosta-1,3,5(10)-triene-9,17-dione => 3,4-Dihydroxy-9,10-secoandrosta-1,3,5(10)-triene-9,17-dione. 3-Hydroxy-9,10-secoandrosta-1,3,5(10)-triene-9,17-dione + Reduced FMN + Oxygen <=> 3,4-Dihydroxy-9,10-secoandrosta-1,3,5(10)-triene-9,17-dione + FMN + H2O (R09819, EC 1.14.14.12). Catalysed by 3-hydroxy-9,10-secoandrosta-1,3,5(10)-triene-9,17-dione monooxygenase: PKB_4323; 3-hydroxy-9,10-secoandrosta-1,3,5(10)-triene-9,17-dione monooxygenase reductase component: PKB_0275.
* 3,4-Dihydroxy-9,10-secoandrosta-1,3,5(10)-triene-9,17-dione => 3-Hydroxy-5,9,17-trioxo-4,5:9,10-disecoandrosta-1(10),2-dien-4-oate. 3,4-Dihydroxy-9,10-secoandrosta-1,3,5(10)-triene-9,17-dione + Oxygen <=> 3-Hydroxy-5,9,17-trioxo-4,5:9,10-disecoandrosta-1(10),2-dien-4-oate (R04597, EC 1.13.11.25). Catalysed by 3,4-dihydroxy-9,10-secoandrosta-1,3,5(10)-triene-9,17-dione 4,5-dioxygenase: hsaC (PKB_4267).
* 3-Hydroxy-5,9,17-trioxo-4,5:9,10-disecoandrosta-1(10),2-dien-4-oate => 3-[(3aS,4S,7aS)-7a-Methyl-1,5-dioxo-octahydro-1H-inden-4-yl]propanoate. 3-Hydroxy-5,9,17-trioxo-4,5:9,10-disecoandrosta-1(10),2-dien-4-oate + H2O <=> 3-[(3aS,4S,7aS)-7a-Methyl-1,5-dioxo-octahydro-1H-inden-4-yl]propanoate + (2Z,4Z)-2-Hydroxyhexa-2,4-dienoate (R09883, EC 3.7.1.17). Catalysed by 4,5:9,10-diseco-3-hydroxy-5,9,17-trioxoandrosta-1(10),2-diene-4-oate hydrolase: PKB_4240.
* 3-[(3aS,4S,7aS)-7a-Methyl-1,5-dioxo-octahydro-1H-inden-4-yl]propanoate => 3-[(3aS,4S,7aS)-7a-Methyl-1,5-dioxo-octahydro-1H-inden-4-yl]propanoyl-CoA. ATP + 3-[(3aS,4S,7aS)-7a-Methyl-1,5-dioxo-octahydro-1H-inden-4-yl]propanoate + CoA <=> AMP + Diphosphate + 3-[(3aS,4S,7aS)-7a-Methyl-1,5-dioxo-octahydro-1H-inden-4-yl]propanoyl-CoA (R10769, EC 6.2.1.41). Catalysed by HIP---CoA ligase: PKB_4315, PKB_4307.
* Testosterone => Androstenedione. Testosterone + NAD+ <=> Androstenedione + NADH + H+ (R01836, EC 1.1.1.51). Catalysed by 3(or 17)beta-hydroxysteroid dehydrogenase: PKB_4320.
* Testosterone => Androstenedione. Testosterone + NADP+ <=> Androstenedione + NADPH + H+ (R01838, EC 1.1.1.51). Catalysed by 3(or 17)beta-hydroxysteroid dehydrogenase: PKB_4320.
* Epiandrosterone => 5alpha-Androstane-3,17-dione. Epiandrosterone + NAD+ <=> 5alpha-Androstane-3,17-dione + NADH + H+ (R09956, EC 1.1.1.51). Catalysed by 3(or 17)beta-hydroxysteroid dehydrogenase: PKB_4320.
* 5alpha-Androstane-3,17-dione => Androstenedione. 5alpha-Androstane-3,17-dione + Acceptor <=> Androstenedione + Reduced acceptor (R01834, EC 1.3.99.5). Catalysed by 3-oxo-5alpha-steroid 4-dehydrogenase: PKB_4321.
* Dehydroepiandrosterone => 5-Androstene-3,17-dione. Dehydroepiandrosterone + NAD+ <=> 5-Androstene-3,17-dione + NADH + H+ (R09957, EC 1.1.1.51). Catalysed by 3(or 17)beta-hydroxysteroid dehydrogenase: PKB_4320.
* 5-Androstene-3,17-dione <=> Androstenedione (R09955, EC 5.3.3.1). Catalysed by steroid Delta-isomerase: PKB_4244.
